Insulin secretion - Meriones unguiculatus (Mongolian gerbil)
KEGG pathway mun04911
Organism: Meriones unguiculatus (Mongolian gerbil) (Eukaryotes > Animals > Mammals > Rodents)
Genes are placed on KEGG's reference pathway by orthology. The organism may not use every step.
Class: Organismal Systems > Endocrine system

[Interactions and regulation (reference wiring, genes placed by orthology)]
* ATP inhibits Trpm4 and Abcc8.
* Calcium cation activates Camk2b group (Camk2b, Camk2a, Camk2g, Camk2d).
* Gcg activates Glp1r.
* Glp1r activates 110563608 [GNAS].
* 110563608 [GNAS] activates Adcy1 group (Adcy1, Adcy2, Adcy3, Adcy4, Adcy5, Adcy6, Adcy7, Adcy8, Adcy9).
* Adcy1 group activates 3',5'-Cyclic AMP.
* 3',5'-Cyclic AMP activates Prkaca/Prkacb/110564555 [PKA] and Rapgef4.
* Prkaca/Prkacb/110564555 [PKA] activates Creb1 group (Creb1, Atf2, Atf4, Creb3l2, Creb3l1, Creb3l4, Creb3l3, Creb3, Creb5, Atf6b), Cacna1c group (Cacna1c, Cacna1d, Cacna1f, Cacna1s) and Itpr3.
* Prkaca/Prkacb/110564555 [PKA] inhibits Abcc8.
* Creb1 group induces expression of Ins.
* Rapgef4 activates Pclo and Ryr2.
* Rapgef4 inhibits Abcc8.
* Pclo activates Rab3a.
* Gip activates 110542724 [GPR119].
* 110542724 [GPR119] activates 110563608 [GNAS].
* Adcyap1 activates Adcyap1r1.
* Adcyap1r1 activates 110563608 [GNAS] and Gnaq/Gna11.
* Gnaq/Gna11 activates Plcb2 group (Plcb2, Plcb3, Plcb1, 110563159 [PLCB]).
* Plcb2 group activates D-myo-Inositol 1,4,5-trisphosphate and Diacylglycerol.
* D-myo-Inositol 1,4,5-trisphosphate activates Itpr3.
* Diacylglycerol activates Prkca/Prkcb/Prkcg.
* Cck activates Cckar.
* Cckar activates Gnaq/Gna11.
* Acetylcholine activates Chrm3.
* Chrm3 activates Gnaq/Gna11.
* Fatty acid activates Ffar1.
* Ffar1 activates Gnaq/Gna11.

[Genes]
* Fxyd2 (110549094): sodium\/potassium-transporting ATPase subunit gamma isoform X1 [K01538]
* Atp1a1 (110555329): sodium/potassium-transporting ATPase subunit alpha-1 [K01539; EC 7.2.2.13]
* 110556693: sodium/potassium-transporting ATPase subunit alpha-4 [K01539; EC 7.2.2.13]
* 110556713: sodium/potassium-transporting ATPase subunit alpha-2 [K01539; EC 7.2.2.13]
* Atp1a3 (110566361): sodium/potassium-transporting ATPase subunit alpha-3 isoform X1 [K01539; EC 7.2.2.13]
* Atp1b4 (110543547): protein ATP1B4 isoform X1 [K01540]
* Atp1b1 (110549938): sodium/potassium-transporting ATPase subunit beta-1 [K01540]
* Atp1b2 (110555146): sodium/potassium-transporting ATPase subunit beta-2 [K01540]
* Atp1b3 (110555290): sodium/potassium-transporting ATPase subunit beta-3 isoform X1 [K01540]
* Prkca (110555335): protein kinase C alpha type [K02677; EC 2.7.11.13]
* Chrm3 (110551449): muscarinic acetylcholine receptor M3 [K04131]
* Cckar (110552764): cholecystokinin receptor type A [K04194]
* Ffar1 (110550619): free fatty acid receptor 1 [K04325]
* Prkaca (110545842): cAMP-dependent protein kinase catalytic subunit alpha isoform X1 [K04345; EC 2.7.11.11]
* Prkacb (110555016): cAMP-dependent protein kinase catalytic subunit beta isoform X1 [K04345; EC 2.7.11.11]
* 110564555: cGMP-dependent protein kinase 1 [K04345; EC 2.7.11.11]
* Rapgef4 (110554362): rap guanine nucleotide exchange factor 4 isoform X1 [K04351]
* Atf4 (110564629): cyclic AMP-dependent transcription factor ATF-4 [K04374]
* Atf2 (110556579): cyclic AMP-dependent transcription factor ATF-2 isoform X1 [K04450]
* Camk2b (110546095): calcium/calmodulin-dependent protein kinase type II subunit beta isoform X8 [K04515; EC 2.7.11.17]
* Camk2a (110546686): calcium/calmodulin-dependent protein kinase type II subunit alpha isoform X3 [K04515; EC 2.7.11.17]
* Camk2g (110551996): calcium/calmodulin-dependent protein kinase type II subunit gamma isoform X2 [K04515; EC 2.7.11.17]
* Camk2d (110565513): calcium/calmodulin-dependent protein kinase type II subunit delta isoform X1 [K04515; EC 2.7.11.17]
* Ins (110547298): insulin [K04526]
* Stx1a (110566638): syntaxin-1A [K04560]
* Glp1r (110557789): glucagon-like peptide 1 receptor [K04581]
* Adcyap1r1 (110555111): pituitary adenylate cyclase-activating polypeptide type I receptor [K04587]
* 110563608: guanine nucleotide-binding protein G(s) subunit alpha [K04632]
* Gnaq (110562511): guanine nucleotide-binding protein G(q) subunit alpha [K04634]
* Gna11 (110548534): guanine nucleotide-binding protein subunit alpha-11 [K04635]
* Cacna1c (110541273): voltage-dependent L-type calcium channel subunit alpha-1C isoform X1 [K04850]
* Cacna1d (110547567): voltage-dependent L-type calcium channel subunit alpha-1D isoform X1 [K04851]
* Cacna1f (110561910): voltage-dependent L-type calcium channel subunit alpha-1F isoform X1 [K04853]
* Cacna1s (110548425): LOW QUALITY PROTEIN: voltage-dependent L-type calcium channel subunit alpha-1S [K04857]
* Kcnma1 (110562795): potassium large conductance calcium-activated channel subfamily M alpha member 1 [K04936]
* Kcnmb1 (110545308): potassium large conductance calcium-activated channel subfamily M beta member 1 [K04937]
* Kcnmb2 (110556262): potassium large conductance calcium-activated channel subfamily M beta member 2 [K04938]
* Kcnmb3 (110556254): potassium large conductance calcium-activated channel subfamily M beta member 3 [K04939]
* Kcnmb4 (110560326): potassium large conductance calcium-activated channel subfamily M beta member 4 [K04941]
* Kcnn1 (110549142): potassium intermediate/small conductance calcium-activated channel subfamily N member 1 [K04942]
* Kcnn2 (110540397): potassium intermediate/small conductance calcium-activated channel subfamily N member 2 [K04943]
* Kcnn3 (110562050): potassium intermediate/small conductance calcium-activated channel subfamily N member 3 [K04944]
* Kcnn4 (110540018): potassium intermediate/small conductance calcium-activated channel subfamily N member 4 [K04945]
* Itpr3 (110543748): inositol 1,4,5-trisphosphate receptor type 3 [K04960]
* Ryr2 (110564137): ryanodine receptor 2 [K04962]
* Trpm4 (110560647): transient receptor potential cation channel subfamily M member 4 [K04979]
* Kcnj11 (110550463): potassium inwardly-rectifying channel subfamily J member 11 [K05004]
* Abcc8 (110550473): ATP-binding cassette sub-family C member 8 isoform X2 [K05032]
* Cck (110554656): cholecystokinin [K05226]
* Gip (110553417): gastric inhibitory polypeptide [K05258]
* Gcg (110548637): glucagon [K05259]
* Adcyap1 (110564752): pituitary adenylate cyclase-activating polypeptide [K05262]
* Kcnu1 (110566309): potassium large conductance calcium-activated channel subfamily M alpha member 3 [K05274]
* Plcb2 (110550598): 1-phosphatidylinositol 4,5-bisphosphate phosphodiesterase beta-2 isoform X1 [K05858; EC 3.1.4.11]
* Plcb3 (110551595): 1-phosphatidylinositol 4,5-bisphosphate phosphodiesterase beta-3 [K05858; EC 3.1.4.11]
* Plcb1 (110555720): 1-phosphatidylinositol 4,5-bisphosphate phosphodiesterase beta-1 isoform X1 [K05858; EC 3.1.4.11]
* 110563159: 1-phosphatidylinositol 4,5-bisphosphate phosphodiesterase beta-4 isoform X1 [K05858; EC 3.1.4.11]
* Creb1 (110551437): cyclic AMP-responsive element-binding protein 1 isoform X1 [K05870]
* Slc2a1 (110547453): solute carrier family 2, facilitated glucose transporter member 1 [K07299]
* Slc2a2 (110545687): solute carrier family 2, facilitated glucose transporter member 2 [K07593]
* Rab3a (110549155): ras-related protein Rab-3A [K07882]
* Adcy1 (110555169): adenylate cyclase type 1 [K08041; EC 4.6.1.1]
* Adcy2 (110550962): adenylate cyclase type 2 isoform X1 [K08042; EC 4.6.1.1]
* Adcy3 (110555185): adenylate cyclase type 3 isoform X3 [K08043; EC 4.6.1.1]
* Adcy4 (110556521): adenylate cyclase type 4 isoform X1 [K08044; EC 4.6.1.1]
* Adcy5 (110547229): adenylate cyclase type 5 [K08045; EC 4.6.1.1]
* Adcy6 (110559444): adenylate cyclase type 6 isoform X2 [K08046; EC 4.6.1.1]
* Adcy7 (110560723): adenylate cyclase type 7 isoform X1 [K08047; EC 4.6.1.1]
* Adcy8 (110561696): adenylate cyclase type 8 isoform X1 [K08048; EC 4.6.1.1]
* Adcy9 (110545944): adenylate cyclase type 9 isoform X1 [K08049; EC 4.6.1.1]
* 110542724: glucose-dependent insulinotropic receptor [K08424]
* Creb5 (110554970): cyclic AMP-responsive element-binding protein 5 isoform X2 [K09047]
* Creb3l2 (110549233): cyclic AMP-responsive element-binding protein 3-like protein 2 isoform X1 [K09048]
* Creb3l1 (110549859): cyclic AMP-responsive element-binding protein 3-like protein 1 isoform X1 [K09048]
* Creb3l4 (110554250): cyclic AMP-responsive element-binding protein 3-like protein 4 isoform X1 [K09048]
* Creb3l3 (110555614): cyclic AMP-responsive element-binding protein 3-like protein 3 isoform X1 [K09048]
* Creb3 (110561882): cyclic AMP-responsive element-binding protein 3 isoform X1 [K09048]
* Atf6b (110565383): cyclic AMP-dependent transcription factor ATF-6 beta isoform X1 [K09049]
* Gck (110546096): hexokinase-4 isoform X1 [K12407; EC 2.7.1.2]
* Vamp2 (110551728): vesicle-associated membrane protein 2 [K13504]
* Pclo (110562326): protein piccolo isoform X1 [K16882]
* Snap25 (110560827): synaptosomal-associated protein 25 isoform X1 [K18211]
* Prkcb (110559612): protein kinase C beta type isoform X1 [K19662; EC 2.7.11.13]
* Prkcg (110556016): protein kinase C gamma type [K19663; EC 2.7.11.13]
